Tricarboxylic acid cycle in Methylobacterium symbioticum

Class: Carbohydrate metabolism. Proteins placed by automatic annotation (unreviewed entries).

Sub-pathway: succinate from succinyl-CoA (ligase route)
Step 1 of 1: succinate--CoA ligase (ADP-forming) (EC 6.2.1.5); succinate--CoA ligase (GDP-forming) (EC 6.2.1.4). Genes: sucD_2 (MET9862_01673, A0A509ECA8), sucD_1 (MET9862_01657, A0A509ED43)
  succinate + ATP + CoA = succinyl-CoA + ADP + phosphate [RHEA:17661]
  GTP + succinate + CoA = succinyl-CoA + GDP + phosphate [RHEA:22120]
Step 1 of 1: succinate--CoA ligase (ADP-forming) (EC 6.2.1.5); succinate--CoA ligase (GDP-forming) (EC 6.2.1.4); malate--CoA ligase (EC 6.2.1.9). Genes: sucC_1 (MET9862_01656, A0A509EAA2), sucC_2 (MET9862_01672, A0A509EAE6)
  succinate + ATP + CoA = succinyl-CoA + ADP + phosphate [RHEA:17661]
  GTP + succinate + CoA = succinyl-CoA + GDP + phosphate [RHEA:22120]
  (S)-malate + ATP + CoA = (S)-malyl-CoA + ADP + phosphate [RHEA:26193]

Sub-pathway: fumarate from succinate (eukaryal route)
Step 1 of 1: succinate dehydrogenase (EC 1.3.5.1). Genes: sdhA_2 (MET9862_04850, A0A509EJH9), sdhB (MET9862_04851, A0A509ELU0)
  a quinone + succinate = fumarate + a quinol [RHEA:40523]

Sub-pathway: (S)-malate from fumarate
Step 1 of 1: fumarate hydratase (EC 4.2.1.2). Genes: fumC_1 (MET9862_00105, A0A509E7C5), fumC_2 (MET9862_02777, A0A509EDC5)
  (S)-malate = fumarate + H2O [RHEA:12460]

Sub-pathway: oxaloacetate from (S)-malate (quinone route)
Step 1 of 1: malate dehydrogenase (quinone) (EC 1.1.5.4). Genes: mqo (MET9862_04814, A0A509EIH2)
  (S)-malate + a quinone = a quinol + oxaloacetate [RHEA:46012]

Sub-pathway: isocitrate from oxaloacetate
Step 1 of 2: citrate synthase (unknown stereospecificity) (EC 2.3.3.16); citrate (Si)-synthase (EC 2.3.3.1). Genes: aarA (MET9862_03923, A0A509EGM7)
  oxaloacetate + acetyl-CoA + H2O = citrate + CoA + H(+) [RHEA:16845]
Step 2 of 2: aconitate hydratase (EC 4.2.1.3); 2-methylisocitrate dehydratase (EC 4.2.1.99). Genes: acnA (MET9862_02295, A0A509EE39)
  citrate = D-threo-isocitrate [RHEA:10336]
  (2S,3R)-3-hydroxybutane-1,2,3-tricarboxylate = 2-methyl-cis-aconitate + H2O [RHEA:17941]

Not placed at a step:
Other members. Genes: frdB (MET9862_04329, A0A509EHS0), sdhD (MET9862_04849, A0A509EJ86)
